AGORA2 Clostridium hylemonae DSM 15053: Glycerophospholipid metabolism (part 2 of 2)
Organism: Clostridium hylemonae DSM 15053
166 reactions and 29 genes.

81. Phosphatidylserine syntase (n-C12:0) (PSSA120), EC 2.7.8.8
   CDP-1,2-didodecanoylglycerol + L-serine -> CMP + H+ + phosphatidylserine (didodecanoyl, n-C12:0)  (cytosol)
   Genes: 553973.6.peg.2902

82. Phosphatidylserine decarboxylase (n-C12:0) (PSD120), EC 4.1.1.65
   H+ + phosphatidylserine (didodecanoyl, n-C12:0) -> CO2 + phosphatidylethanolamine (didodecanoyl, n-C12:0)  (cytosol)
   Genes: 553973.6.peg.2901

83. Lysophospholipase L1 (2-acylglycerophosphotidate, n-C12:0) (LPLIPAL1A120), EC 3.1.1.5
   1-acyl-sn-glycerol 3-phosphate(2-) + H2O -> laurate + Glycerol 3-phosphate + H+  (cytosol)
   Genes: 553973.6.peg.3124

84. glycerol-3-phosphate acyltransferase (C14:0) (G3PAT140), EC 2.3.1.15
   Glycerol 3-phosphate + Myristoyl-ACP (n-C14:0ACP) -> 1-tetradecanoyl-sn-glycerol 3-phosphate + acyl carrier protein  (cytosol)
   Genes: 553973.6.peg.2068 and 553973.6.peg.2371

85. 1-tetradecanoyl-sn-glycerol 3-phosphate O-acyltransferase (n-C14:0) (AGPAT140), EC 2.3.1.51
   1-tetradecanoyl-sn-glycerol 3-phosphate + Myristoyl-ACP (n-C14:0ACP) -> acyl carrier protein + 1,2-ditetradecanoyl-sn-glycerol 3-phosphate  (cytosol)
   Genes: 553973.6.peg.1945 or 553973.6.peg.3296

86. Lysophospholipase L1 (2-acylglycerophosphotidate, n-C14:0) (LPLIPAL1A140), EC 3.1.1.5
   1-tetradecanoyl-sn-glycerol 3-phosphate + H2O -> Glycerol 3-phosphate + H+ + tetradecanoate (n-C14:0)  (cytosol)
   Genes: 553973.6.peg.3124

87. glycerol-3-phosphate acyltransferase (C14:1) (G3PAT141), EC 2.3.1.15
   Glycerol 3-phosphate + cis-tetradec-7-enoyl-[acyl-carrier protein] (n-C14:1) -> 1-tetradec-7-enoyl-sn-glycerol 3-phosphate + acyl carrier protein  (cytosol)
   Genes: 553973.6.peg.2068 and 553973.6.peg.2371

88. 1-tetradec-7-enoyl-sn-glycerol 3-phosphate O-acyltransferase (n-C14:1) (AGPAT141), EC 2.3.1.51
   1-tetradec-7-enoyl-sn-glycerol 3-phosphate + cis-tetradec-7-enoyl-[acyl-carrier protein] (n-C14:1) -> acyl carrier protein + 1,2-ditetradec-7-enoyl-sn-glycerol 3-phosphate  (cytosol)
   Genes: 553973.6.peg.1945 or 553973.6.peg.3296

89. CDP-diacylglycerol synthetase (n-C14:1) (DASYN141), EC 2.7.7.41
   CTP + H+ + 1,2-ditetradec-7-enoyl-sn-glycerol 3-phosphate -> CDP-1,2-ditetradec-7-enoylglycerol + Diphosphate  (cytosol)
   Genes: 553973.6.peg.1981

90. Phosphatidylglycerol synthase (n-C14:1) (PGSA141), EC 2.7.8.5
   CDP-1,2-ditetradec-7-enoylglycerol + Glycerol 3-phosphate -> CMP + H+ + Phosphatidylglycerophosphate (ditetradec-7-enoyl, n-C14:1)  (cytosol)
   Genes: 553973.6.peg.2097

91. Phosphatidylserine syntase (n-C14:1) (PSSA141), EC 2.7.8.8
   CDP-1,2-ditetradec-7-enoylglycerol + L-serine -> CMP + H+ + phosphatidylserine (ditetradec-7-enoyl, n-C14:1)  (cytosol)
   Genes: 553973.6.peg.2902

92. Phosphatidylserine decarboxylase (n-C14:1) (PSD141), EC 4.1.1.65
   H+ + phosphatidylserine (ditetradec-7-enoyl, n-C14:1) -> CO2 + phosphatidylethanolamine (ditetradec-7-enoyl, n-C14:1)  (cytosol)
   Genes: 553973.6.peg.2901

93. Lysophospholipase L1 (2-acylglycerophosphotidate, n-C14:1) (LPLIPAL1A141), EC 3.1.1.5
   1-tetradec-7-enoyl-sn-glycerol 3-phosphate + H2O -> Glycerol 3-phosphate + H+ + tetradecenoate (n-C14:1)  (cytosol)
   Genes: 553973.6.peg.3124

94. glycerol-3-phosphate acyltransferase (C16:0) (G3PAT160), EC 2.3.1.15
   Glycerol 3-phosphate + Palmitoyl-ACP (n-C16:0ACP) -> 1-hexadecanoyl-sn-glycerol 3-phosphate + acyl carrier protein  (cytosol)
   Genes: 553973.6.peg.2068 and 553973.6.peg.2371

95. 1-hexadecanoyl-sn-glycerol 3-phosphate O-acyltransferase (n-C16:0) (AGPAT160), EC 2.3.1.51
   1-hexadecanoyl-sn-glycerol 3-phosphate + Palmitoyl-ACP (n-C16:0ACP) -> acyl carrier protein + 1,2-dihexadecanoyl-sn-glycerol 3-phosphate  (cytosol)
   Genes: 553973.6.peg.1945 or 553973.6.peg.3296

96. Lysophospholipase L1 (2-acylglycerophosphotidate, n-C16:0) (LPLIPAL1A160), EC 3.1.1.5
   1-hexadecanoyl-sn-glycerol 3-phosphate + H2O -> Glycerol 3-phosphate + H+ + Hexadecanoate (n-C16:0)  (cytosol)
   Genes: 553973.6.peg.3124

97. glycerol-3-phosphate acyltransferase (C16:1) (G3PAT161), EC 2.3.1.15
   Glycerol 3-phosphate + cis-hexadec-9-enoyl-[acyl-carrier protein] (n-C16:1) -> 1-hexadec-9-enoyl-sn-glycerol 3-phosphate + acyl carrier protein  (cytosol)
   Genes: 553973.6.peg.2068 and 553973.6.peg.2371

98. 1-hexadec-7-enoyl-sn-glycerol 3-phosphate O-acyltransferase (n-C16:1) (AGPAT161), EC 2.3.1.51
   1-hexadec-9-enoyl-sn-glycerol 3-phosphate + cis-hexadec-9-enoyl-[acyl-carrier protein] (n-C16:1) -> acyl carrier protein + 1,2-dihexadec-9-enoyl-sn-glycerol 3-phosphate  (cytosol)
   Genes: 553973.6.peg.1945 or 553973.6.peg.3296

99. CDP-diacylglycerol synthetase (n-C16:1) (DASYN161), EC 2.7.7.41
   CTP + H+ + 1,2-dihexadec-9-enoyl-sn-glycerol 3-phosphate -> CDP-1,2-dihexadec-9-enoylglycerol + Diphosphate  (cytosol)
   Genes: 553973.6.peg.1981

100. Phosphatidylglycerol synthase (n-C16:1) (PGSA161), EC 2.7.8.5
   CDP-1,2-dihexadec-9-enoylglycerol + Glycerol 3-phosphate -> CMP + H+ + Phosphatidylglycerophosphate (dihexadec-9-enoyl, n-C16:1)  (cytosol)
   Genes: 553973.6.peg.2097

101. Phosphatidylserine syntase (n-C16:1) (PSSA161), EC 2.7.8.8
   CDP-1,2-dihexadec-9-enoylglycerol + L-serine -> CMP + H+ + phosphatidylserine (dihexadec-9-enoyl, n-C16:1)  (cytosol)
   Genes: 553973.6.peg.2902

102. Phosphatidylserine decarboxylase (n-C16:1) (PSD161), EC 4.1.1.65
   H+ + phosphatidylserine (dihexadec-9-enoyl, n-C16:1) -> CO2 + phosphatidylethanolamine (dihexadec-9enoyl, n-C16:1)  (cytosol)
   Genes: 553973.6.peg.2901

103. Lysophospholipase L1 (2-acylglycerophosphotidate, n-C16:1) (LPLIPAL1A161), EC 3.1.1.5
   1-hexadec-9-enoyl-sn-glycerol 3-phosphate + H2O -> Glycerol 3-phosphate + H+ + Hexadecenoate (n-C16:1)  (cytosol)
   Genes: 553973.6.peg.3124

104. glycerol-3-phosphate acyltransferase (C18:0) (G3PAT180), EC 2.3.1.15
   Glycerol 3-phosphate + Octadecanoyl-ACP (n-C18:0ACP) -> 1-octadecanoyl-sn-glycerol 3-phosphate + acyl carrier protein  (cytosol)
   Genes: 553973.6.peg.2068 and 553973.6.peg.2371

105. 1-octadecanoyl-sn-glycerol 3-phosphate O-acyltransferase (n-C18:0) (AGPAT180), EC 2.3.1.51
   1-octadecanoyl-sn-glycerol 3-phosphate + Octadecanoyl-ACP (n-C18:0ACP) -> acyl carrier protein + 1,2-dioctadecanoyl-sn-glycerol 3-phosphate  (cytosol)
   Genes: 553973.6.peg.1945 or 553973.6.peg.3296

106. Lysophospholipase L1 (2-acylglycerophosphotidate, n-C18:0) (LPLIPAL1A180), EC 3.1.1.5
   1-octadecanoyl-sn-glycerol 3-phosphate + H2O -> Glycerol 3-phosphate + H+ + octadecanoate (n-C18:0)  (cytosol)
   Genes: 553973.6.peg.3124

107. glycerol-3-phosphate acyltransferase (C18:1) (G3PAT181), EC 2.3.1.15
   Glycerol 3-phosphate + cis-octadec-11-enoyl-[acyl-carrier protein] (n-C18:1) -> 1-octadec-11-enoyl-sn-glycerol 3-phosphate + acyl carrier protein  (cytosol)
   Genes: 553973.6.peg.2068 and 553973.6.peg.2371

108. 1-octadec-7-enoyl-sn-glycerol 3-phosphate O-acyltransferase (n-C18:1) (AGPAT181), EC 2.3.1.51
   1-octadec-11-enoyl-sn-glycerol 3-phosphate + cis-octadec-11-enoyl-[acyl-carrier protein] (n-C18:1) -> acyl carrier protein + 1,2-dioctadec-11-enoyl-sn-glycerol 3-phosphate  (cytosol)
   Genes: 553973.6.peg.1945 or 553973.6.peg.3296

109. CDP-diacylglycerol synthetase (n-C18:1) (DASYN181), EC 2.7.7.41
   CTP + H+ + 1,2-dioctadec-11-enoyl-sn-glycerol 3-phosphate -> CDP-1,2-dioctadec-11-enoylglycerol + Diphosphate  (cytosol)
   Genes: 553973.6.peg.1981

110. Phosphatidylglycerol synthase (n-C18:1) (PGSA181), EC 2.7.8.5
   CDP-1,2-dioctadec-11-enoylglycerol + Glycerol 3-phosphate -> CMP + H+ + Phosphatidylglycerophosphate (dioctadec-11-enoyl, n-C18:1)  (cytosol)
   Genes: 553973.6.peg.2097

111. Phosphatidylserine syntase (n-C18:1) (PSSA181), EC 2.7.8.8
   CDP-1,2-dioctadec-11-enoylglycerol + L-serine -> CMP + H+ + phosphatidylserine (dioctadec-11-enoyl, n-C18:1)  (cytosol)
   Genes: 553973.6.peg.2902

112. Phosphatidylserine decarboxylase (n-C18:1) (PSD181), EC 4.1.1.65
   H+ + phosphatidylserine (dioctadec-11-enoyl, n-C18:1) -> CO2 + phosphatidylethanolamine (dioctadec-11-enoyl, n-C18:1)  (cytosol)
   Genes: 553973.6.peg.2901

113. Lysophospholipase L1 (2-acylglycerophosphotidate, n-C18:1) (LPLIPAL1A181), EC 3.1.1.5
   1-octadec-11-enoyl-sn-glycerol 3-phosphate + H2O -> Glycerol 3-phosphate + H+ + octadecenoate (n-C18:1)  (cytosol)
   Genes: 553973.6.peg.3124

114. glycerol-3-phosphate cytidylyltransferase (G3PCT), EC 2.7.7.39
   CTP + Glycerol 3-phosphate + H+ -> CDPglycerol + Diphosphate  (cytosol)

115. glycerol-3-phosphate dehydrogenase (NADP) (G3PD2), EC 1.1.1.94
   Glycerol 3-phosphate + NADP+ -> Dihydroxyacetone phosphate + H+ + NADPH  (cytosol)
   Genes: 553973.6.peg.2069

116. diacylglycerol kinase (n-C12:0) (DAGK120), EC 2.7.1.107
   1,2-Diacyl-sn-glycerol (didodecanoyl, n-C12:0) + ATP -> ADP + H+ + 1,2-didodecanoyl-sn-glycerol 3-phosphate  (cytosol)
   Genes: 553973.6.peg.603

117. diacylglycerol kinase (n-C14:0) (DAGK140), EC 2.7.1.107
   1,2-Diacyl-sn-glycerol (ditetradecanoyl, n-C14:0) + ATP -> ADP + H+ + 1,2-ditetradecanoyl-sn-glycerol 3-phosphate  (cytosol)
   Genes: 553973.6.peg.603

118. diacylglycerol kinase (n-C14:1) (DAGK141), EC 2.7.1.107
   1,2-Diacyl-sn-glycerol (ditetradec-7-enoyl, n-C14:1) + ATP -> ADP + H+ + 1,2-ditetradec-7-enoyl-sn-glycerol 3-phosphate  (cytosol)
   Genes: 553973.6.peg.603

119. diacylglycerol kinase (n-C16:0) (DAGK160), EC 2.7.1.107
   1,2-Diacyl-sn-glycerol (dihexadecanoyl, n-C16:0) + ATP -> ADP + H+ + 1,2-dihexadecanoyl-sn-glycerol 3-phosphate  (cytosol)
   Genes: 553973.6.peg.603

120. diacylglycerol kinase (n-C16:1) (DAGK161), EC 2.7.1.107
   1,2-Diacyl-sn-glycerol (dihexadec-9-enoyl, n-C16:1) + ATP -> ADP + H+ + 1,2-dihexadec-9-enoyl-sn-glycerol 3-phosphate  (cytosol)
   Genes: 553973.6.peg.603

121. diacylglycerol kinase (n-C18:0) (DAGK180), EC 2.7.1.107
   1,2-Diacyl-sn-glycerol (dioctadecanoyl, n-C18:0) + ATP -> ADP + H+ + 1,2-dioctadecanoyl-sn-glycerol 3-phosphate  (cytosol)
   Genes: 553973.6.peg.603

122. diacylglycerol kinase (n-C18:1) (DAGK181), EC 2.7.1.107
   1,2-Diacyl-sn-glycerol (dioctadec-11-enoyl, n-C18:1) + ATP -> ADP + H+ + 1,2-dioctadec-11-enoyl-sn-glycerol 3-phosphate  (cytosol)
   Genes: 553973.6.peg.603

123. Glycerophosphodiester Phosphodiesterase (Glycerophosphocholine) (GPDDA1), EC 3.1.4.2, 3.1.4.46
   sn-Glycero-3-phosphocholine + H2O -> Choline + Glycerol 3-phosphate + H+  (cytosol)
   Genes: 553973.6.peg.2499 or 553973.6.peg.3504

124. anteisoheptadecanoyl-Diacylglycerol kinase (IAHDGK), EC 2.7.1.107
   1,2-Dianteisoheptadecanoyl-sn-glycerol + ATP -> ADP + H+ + 1,2-dianteisoheptadecanoyl-sn-glycerol 3-phosphate (14-methyl-hexadecanoyl, anteiso-C17)  (cytosol)
   Genes: 553973.6.peg.603

125. anteisopentadecanoyl-Diacylglycerol kinase (IAPDGK), EC 2.7.1.107
   1,2-Dianteisopentadecanoyl-sn-glycerol + ATP -> ADP + H+ + 1,2-dianteisopentadecanoyl-sn-glycerol 3-phosphate (12-methyl-tetradecanoyl, anteiso-C15)  (cytosol)
   Genes: 553973.6.peg.603

126. isoheptadecanoyl-Diacylglycerol kinase (IHDGK), EC 2.7.1.107
   1,2-Diisoheptadecanoyl-sn-glycerol + ATP -> ADP + H+ + 1,2-diisoheptadecanoyl-sn-glycerol 3-phosphate (15-methyl-hexadecanoyl, iso-C17)  (cytosol)
   Genes: 553973.6.peg.603

127. isohexadecanoyl-Diacylglycerol kinase (IHXDGK), EC 2.7.1.107
   1,2-Diisohexadecanoyl-sn-glycerol + ATP -> ADP + H+ + 1,2-diisohexadecanoyl-sn-glycerol 3-phosphate (14-methyl-pentadecanoyl, iso-C16)  (cytosol)
   Genes: 553973.6.peg.603

128. isopentadecanoyl-Diacylglycerol kinase (IPDGK), EC 2.7.1.107
   1,2-Diisopentadecanoyl-sn-glycerol + ATP -> ADP + H+ + 1,2-diisopentadecanoyl-sn-glycerol 3-phosphate (13-methyl-tetradecanoyl, iso-C15)  (cytosol)
   Genes: 553973.6.peg.603

129. isotetradecanoyl-Diacylglycerol kinase (ITDGK), EC 2.7.1.107
   1,2-Diisotetradecanoyl-sn-glycerol + ATP -> ADP + H+ + 1,2-diisotetradecanoyl-sn-glycerol 3-phosphate (12-methyl-tridecanoyl, iso-C14)  (cytosol)
   Genes: 553973.6.peg.603

130. Lysophospholipase L1 (2-acylglycerophosphoethanolamine, n-C12:0) (LPLIPAL1E120), EC 3.1.1.5
   1-Acyl-sn-glycero-3-phosphoethanolamine (n-C12:0) + H2O -> laurate + sn-Glycero-3-phosphoethanolamine + H+  (cytosol)
   Genes: 553973.6.peg.3124

131. Glycerophosphodiester phosphodiesterase (Glycerophosphoethanolamine) (GPDDA2), EC 3.1.4.46
   sn-Glycero-3-phosphoethanolamine + H2O -> Ethanolamine + Glycerol 3-phosphate + H+  (cytosol)
   Genes: 553973.6.peg.2499 or 553973.6.peg.3504

132. Lysophospholipase L1 (2-acylglycerophosphoethanolamine, n-C14:0) (LPLIPAL1E140), EC 3.1.1.5
   1-Acyl-sn-glycero-3-phosphoethanolamine (n-C14:0) + H2O -> sn-Glycero-3-phosphoethanolamine + H+ + tetradecanoate (n-C14:0)  (cytosol)
   Genes: 553973.6.peg.3124

133. Lysophospholipase L1 (2-acylglycerophosphoethanolamine, n-C14:1) (LPLIPAL1E141), EC 3.1.1.5
   1-Acyl-sn-glycero-3-phosphoethanolamine (n-C14:1) + H2O -> sn-Glycero-3-phosphoethanolamine + H+ + tetradecenoate (n-C14:1)  (cytosol)
   Genes: 553973.6.peg.3124

134. Lysophospholipase L1 (2-acylglycerophosphoethanolamine, n-C16:0) (LPLIPAL1E160), EC 3.1.1.5
   1-Acyl-sn-glycero-3-phosphoethanolamine (n-C16:0) + H2O -> sn-Glycero-3-phosphoethanolamine + H+ + Hexadecanoate (n-C16:0)  (cytosol)
   Genes: 553973.6.peg.3124

135. Lysophospholipase L1 (2-acylglycerophosphoethanolamine, n-C16:1) (LPLIPAL1E161), EC 3.1.1.5
   1-Acyl-sn-glycero-3-phosphoethanolamine (n-C16:1) + H2O -> sn-Glycero-3-phosphoethanolamine + H+ + Hexadecenoate (n-C16:1)  (cytosol)
   Genes: 553973.6.peg.3124

136. Lysophospholipase L1 (2-acylglycerophosphoethanolamine, n-C18:0) (LPLIPAL1E180), EC 3.1.1.5
   1-Acyl-sn-glycero-3-phosphoethanolamine (n-C18:0) + H2O -> sn-Glycero-3-phosphoethanolamine + H+ + octadecanoate (n-C18:0)  (cytosol)
   Genes: 553973.6.peg.3124

137. Lysophospholipase L1 (2-acylglycerophosphoethanolamine, n-C18:1) (LPLIPAL1E181), EC 3.1.1.5
   1-Acyl-sn-glycero-3-phosphoethanolamine (n-C18:1) + H2O -> sn-Glycero-3-phosphoethanolamine + H+ + octadecenoate (n-C18:1)  (cytosol)
   Genes: 553973.6.peg.3124

138. Lysophospholipase L1 (2-acylglycerophosphoglycerol, n-C12:0) (LPLIPAL1G120), EC 3.1.1.5
   1-Acyl-sn-glycero-3-phosphoglycerol (n-C12:0) + H2O -> laurate + Glycerophosphoglycerol + H+  (cytosol)
   Genes: 553973.6.peg.3124

139. Glycerophosphodiester phosphodiesterase (Glycerophosphoglycerol) (GPDDA4), EC 3.1.4.46
   Glycerophosphoglycerol + H2O -> Glycerol 3-phosphate + Glycerol + H+  (cytosol)
   Genes: 553973.6.peg.2499 or 553973.6.peg.3504

140. Lysophospholipase L1 (2-acylglycerophosphoglycerol, n-C14:0) (LPLIPAL1G140), EC 3.1.1.5
   1-Acyl-sn-glycero-3-phosphoglycerol (n-C14:0) + H2O -> Glycerophosphoglycerol + H+ + tetradecanoate (n-C14:0)  (cytosol)
   Genes: 553973.6.peg.3124

141. Lysophospholipase L1 (2-acylglycerophosphoglycerol, n-C14:1) (LPLIPAL1G141), EC 3.1.1.5
   1-Acyl-sn-glycero-3-phosphoglycerol (n-C14:1) + H2O -> Glycerophosphoglycerol + H+ + tetradecenoate (n-C14:1)  (cytosol)
   Genes: 553973.6.peg.3124

142. Lysophospholipase L1 (2-acylglycerophosphoglycerol, n-C16:0) (LPLIPAL1G160), EC 3.1.1.5
   1-Acyl-sn-glycero-3-phosphoglycerol (n-C16:0) + H2O -> Glycerophosphoglycerol + H+ + Hexadecanoate (n-C16:0)  (cytosol)
   Genes: 553973.6.peg.3124

143. Lysophospholipase L1 (2-acylglycerophosphoglycerol, n-C16:1) (LPLIPAL1G161), EC 3.1.1.5
   1-Acyl-sn-glycero-3-phosphoglycerol (n-C16:1) + H2O -> Glycerophosphoglycerol + H+ + Hexadecenoate (n-C16:1)  (cytosol)
   Genes: 553973.6.peg.3124

144. Lysophospholipase L1 (2-acylglycerophosphoglycerol, n-C18:0) (LPLIPAL1G180), EC 3.1.1.5
   1-Acyl-sn-glycero-3-phosphoglycerol (n-C18:0) + H2O -> Glycerophosphoglycerol + H+ + octadecanoate (n-C18:0)  (cytosol)
   Genes: 553973.6.peg.3124

145. Lysophospholipase L1 (2-acylglycerophosphoglycerol, n-C18:1) (LPLIPAL1G181), EC 3.1.1.5
   1-Acyl-sn-glycero-3-phosphoglycerol (n-C18:1) + H2O -> Glycerophosphoglycerol + H+ + octadecenoate (n-C18:1)  (cytosol)
   Genes: 553973.6.peg.3124

146. Lysophospholipase L2 (2-acylglycerophosphotidate, n-C12:0) (LPLIPAL2A120), EC 3.1.1.5
   2-dodecanoyl-sn-glycerol 3-phosphate + H2O -> laurate + Glycerol 3-phosphate + 2 H+  (cytosol)
   Genes: 553973.6.peg.3124

147. Lysophospholipase L2 (2-acylglycerophosphotidate, n-C14:0) (LPLIPAL2A140), EC 3.1.1.5
   2-tetradecanoyl-sn-glycerol 3-phosphate + H2O -> Glycerol 3-phosphate + 2 H+ + tetradecanoate (n-C14:0)  (cytosol)
   Genes: 553973.6.peg.3124

148. Lysophospholipase L2 (2-acylglycerophosphotidate, n-C14:1) (LPLIPAL2A141), EC 3.1.1.5
   2-tetradec-7-enoyl-sn-glycerol 3-phosphate + H2O -> Glycerol 3-phosphate + 2 H+ + tetradecenoate (n-C14:1)  (cytosol)
   Genes: 553973.6.peg.3124

149. Lysophospholipase L2 (2-acylglycerophosphotidate, n-C16:0) (LPLIPAL2A160), EC 3.1.1.5
   2-hexadecanoyl-sn-glycerol 3-phosphate + H2O -> Glycerol 3-phosphate + 2 H+ + Hexadecanoate (n-C16:0)  (cytosol)
   Genes: 553973.6.peg.3124

150. Lysophospholipase L2 (2-acylglycerophosphotidate, n-C16:1) (LPLIPAL2A161), EC 3.1.1.5
   2-hexadec-9-enoyl-sn-glycerol 3-phosphate + H2O -> Glycerol 3-phosphate + 2 H+ + Hexadecenoate (n-C16:1)  (cytosol)
   Genes: 553973.6.peg.3124

151. Lysophospholipase L2 (2-acylglycerophosphotidate, n-C18:0) (LPLIPAL2A180), EC 3.1.1.5
   2-octadecanoyl-sn-glycerol 3-phosphate + H2O -> Glycerol 3-phosphate + 2 H+ + octadecanoate (n-C18:0)  (cytosol)
   Genes: 553973.6.peg.3124

152. Lysophospholipase L2 (2-acylglycerophosphotidate, n-C18:1) (LPLIPAL2A181), EC 3.1.1.5
   2-octadec-11-enoyl-sn-glycerol 3-phosphate + H2O -> Glycerol 3-phosphate + 2 H+ + octadecenoate (n-C18:1)  (cytosol)
   Genes: 553973.6.peg.3124

153. Lysophospholipase L2 (2-acylglycerophosphoethanolamine, n-C12:0) (LPLIPAL2E120), EC 3.1.1.5
   2-Acyl-sn-glycero-3-phosphoethanolamine (n-C12:0) + H2O -> laurate + sn-Glycero-3-phosphoethanolamine + H+  (cytosol)
   Genes: 553973.6.peg.3124

154. Lysophospholipase L2 (2-acylglycerophosphoethanolamine, n-C14:0) (LPLIPAL2E140), EC 3.1.1.5
   2-Acyl-sn-glycero-3-phosphoethanolamine (n-C14:0) + H2O -> sn-Glycero-3-phosphoethanolamine + H+ + tetradecanoate (n-C14:0)  (cytosol)
   Genes: 553973.6.peg.3124

155. Lysophospholipase L2 (2-acylglycerophosphoethanolamine, n-C14:1) (LPLIPAL2E141), EC 3.1.1.5
   2-Acyl-sn-glycero-3-phosphoethanolamine (n-C14:1) + H2O -> sn-Glycero-3-phosphoethanolamine + H+ + tetradecenoate (n-C14:1)  (cytosol)
   Genes: 553973.6.peg.3124

156. Lysophospholipase L2 (2-acylglycerophosphoethanolamine, n-C16:0) (LPLIPAL2E160), EC 3.1.1.5
   2-Acyl-sn-glycero-3-phosphoethanolamine (n-C16:0) + H2O -> sn-Glycero-3-phosphoethanolamine + H+ + Hexadecanoate (n-C16:0)  (cytosol)
   Genes: 553973.6.peg.3124

157. Lysophospholipase L2 (2-acylglycerophosphoethanolamine, n-C16:1) (LPLIPAL2E161), EC 3.1.1.5
   2-Acyl-sn-glycero-3-phosphoethanolamine (n-C16:1) + H2O -> sn-Glycero-3-phosphoethanolamine + H+ + Hexadecenoate (n-C16:1)  (cytosol)
   Genes: 553973.6.peg.3124

158. Lysophospholipase L2 (2-acylglycerophosphoethanolamine, n-C18:0) (LPLIPAL2E180), EC 3.1.1.5
   2-Acyl-sn-glycero-3-phosphoethanolamine (n-C18:0) + H2O -> sn-Glycero-3-phosphoethanolamine + H+ + octadecanoate (n-C18:0)  (cytosol)
   Genes: 553973.6.peg.3124

159. Lysophospholipase L2 (2-acylglycerophosphoethanolamine, n-C18:1) (LPLIPAL2E181), EC 3.1.1.5
   2-Acyl-sn-glycero-3-phosphoethanolamine (n-C18:1) + H2O -> sn-Glycero-3-phosphoethanolamine + H+ + octadecenoate (n-C18:1)  (cytosol)
   Genes: 553973.6.peg.3124

160. Lysophospholipase L2 (2-acylglycerophosphoglycerol, n-C12:0) (LPLIPAL2G120), EC 3.1.1.5
   2-Acyl-sn-glycero-3-phosphoglycerol (n-C12:0) + H2O -> laurate + Glycerophosphoglycerol + H+  (cytosol)
   Genes: 553973.6.peg.3124

161. Lysophospholipase L2 (2-acylglycerophosphoglycerol, n-C14:0) (LPLIPAL2G140), EC 3.1.1.5
   2-Acyl-sn-glycero-3-phosphoglycerol (n-C14:0) + H2O -> Glycerophosphoglycerol + H+ + tetradecanoate (n-C14:0)  (cytosol)
   Genes: 553973.6.peg.3124

162. Lysophospholipase L2 (2-acylglycerophosphoglycerol, n-C14:1) (LPLIPAL2G141), EC 3.1.1.5
   2-Acyl-sn-glycero-3-phosphoglycerol (n-C14:1) + H2O -> Glycerophosphoglycerol + H+ + tetradecenoate (n-C14:1)  (cytosol)
   Genes: 553973.6.peg.3124

163. Lysophospholipase L2 (2-acylglycerophosphoglycerol, n-C16:0) (LPLIPAL2G160), EC 3.1.1.5
   2-Acyl-sn-glycero-3-phosphoglycerol (n-C16:0) + H2O -> Glycerophosphoglycerol + H+ + Hexadecanoate (n-C16:0)  (cytosol)
   Genes: 553973.6.peg.3124

164. Lysophospholipase L2 (2-acylglycerophosphoglycerol, n-C16:1) (LPLIPAL2G161), EC 3.1.1.5
   2-Acyl-sn-glycero-3-phosphoglycerol (n-C16:1) + H2O -> Glycerophosphoglycerol + H+ + Hexadecenoate (n-C16:1)  (cytosol)
   Genes: 553973.6.peg.3124

165. Lysophospholipase L2 (2-acylglycerophosphoglycerol, n-C18:0) (LPLIPAL2G180), EC 3.1.1.5
   2-Acyl-sn-glycero-3-phosphoglycerol (n-C18:0) + H2O -> Glycerophosphoglycerol + H+ + octadecanoate (n-C18:0)  (cytosol)
   Genes: 553973.6.peg.3124

166. Lysophospholipase L2 (2-acylglycerophosphoglycerol, n-C18:1) (LPLIPAL2G181), EC 3.1.1.5
   2-Acyl-sn-glycero-3-phosphoglycerol (n-C18:1) + H2O -> Glycerophosphoglycerol + H+ + octadecenoate (n-C18:1)  (cytosol)
   Genes: 553973.6.peg.3124